Organism: Streptomyces bungoensis. Proteins placed by automatic annotation (unreviewed entries).

Member: diacylglycerol O-acyltransferase (EC 2.3.1.20). Genes: AQJ66_22330 (A0A117RC41)
  an acyl-CoA + a 1,2-diacyl-sn-glycerol = a triacyl-sn-glycerol + CoA [RHEA:10868]

Pathway: triacylglycerol biosynthesis (glycerolipid metabolism) in Streptomyces bungoensis.
